One subsystem of EMBL GEMs Psychrilyobacter atlanticus DSM 19335, a genome-scale metabolic model of Psychrilyobacter atlanticus DSM 19335: 110 reactions and 32 genes.
The model file names no subsystems; reactions are grouped by the subsystem or pathway that their identifiers have in BiGG, VMH, KEGG or MetaCyc, so a group may be only a fragment of its pathway.

- Acetoacetyl-ACP + H+ + NADPH <-> (3R)-3-Hydroxyacyl-[acyl-carrier protein] + NADP+ in the cytosol. 3-oxoacyl-[acyl-carrier-protein] reductase (n-C4:0) (EC 1.1.1.100), encoded by WP_028855306.1.
- (3R)-3-Hydroxyacyl-[acyl-carrier protein] -> But-2-enoyl-[acyl-carrier protein] + H2O in the cytosol. 3-hydroxyacyl-[acyl-carrier-protein] dehydratase (n-C4:0) (EC 4.2.1.58), encoded by WP_028856236.1.
- But-2-enoyl-[acyl-carrier protein] + H+ + NADH -> Butyryl-ACP (n-C4:0ACP) + NAD+ in the cytosol. Enoyl-[acyl-carrier-protein] reductase (NADH) (n-C4:0) (EC 2.3.1.-), no gene assigned.
- Butyryl-ACP (n-C4:0ACP) + H+ + Malonyl-[acyl-carrier protein] -> 3-Oxohexanoyl-[acyl-carrier protein] + Acyl carrier protein + CO2 in the cytosol. 3-oxoacyl-[acyl-carrier-protein] synthase (n-C6:0) (EC 2.3.1.86), encoded by WP_028855308.1 or WP_084140770.1.
- 3-Oxohexanoyl-[acyl-carrier protein] + H+ + NADPH <-> (R)-3-Hydroxyhexanoyl-[acyl-carrier protein] + NADP+ in the cytosol. 3-oxoacyl-[acyl-carrier-protein] reductase (n-C6:0) (EC 2.3.1.86), encoded by WP_028855306.1.
- (R)-3-Hydroxyhexanoyl-[acyl-carrier protein] -> H2O + Trans-Hex-2-enoyl-[acyl-carrier protein] in the cytosol. 3-hydroxyacyl-[acyl-carrier-protein] dehydratase (n-C6:0) (EC 4.2.1.59), encoded by WP_028856236.1.
- H+ + NADH + Trans-Hex-2-enoyl-[acyl-carrier protein] -> Hexanoyl-ACP (n-C6:0ACP) + NAD+ in the cytosol. Enoyl-[acyl-carrier-protein] reductase (NADH) (n-C6:0) (EC 2.3.1.-), no gene assigned.
- H+ + Hexanoyl-ACP (n-C6:0ACP) + Malonyl-[acyl-carrier protein] -> 3-Oxooctanoyl-[acyl-carrier protein] + Acyl carrier protein + CO2 in the cytosol. 3-oxoacyl-[acyl-carrier-protein] synthase (n-C8:0) (EC 2.3.1.86), encoded by WP_028855308.1 or WP_084140770.1.
- 3-Oxooctanoyl-[acyl-carrier protein] + H+ + NADPH <-> (R)-3-Hydroxyoctanoyl-[acyl-carrier protein] + NADP+ in the cytosol. 3-oxoacyl-[acyl-carrier-protein] reductase (n-C8:0) (EC 2.3.1.86), encoded by WP_028855306.1.
- (R)-3-Hydroxyoctanoyl-[acyl-carrier protein] -> H2O + Trans-Oct-2-enoyl-[acyl-carrier protein] in the cytosol. 3-hydroxyacyl-[acyl-carrier-protein] dehydratase (n-C8:0) (EC 4.2.1.59), encoded by WP_028856236.1.
- H+ + NADPH + Trans-Oct-2-enoyl-[acyl-carrier protein] -> NADP+ + Octanoyl-ACP (n-C8:0ACP) in the cytosol. Enoyl-[acyl-carrier-protein] reductase (NADPH) (n-C8:0) (EC 2.3.1.86), no gene assigned.
- H+ + Malonyl-[acyl-carrier protein] + Octanoyl-ACP (n-C8:0ACP) -> 3-Oxodecanoyl-[acyl-carrier protein] + Acyl carrier protein + CO2 in the cytosol. 3-oxoacyl-[acyl-carrier-protein] synthase (n-C10:0) (EC 2.3.1.86), encoded by WP_028855308.1 or WP_084140770.1.
- 3-Oxodecanoyl-[acyl-carrier protein] + H+ + NADPH <-> (R)-3-Hydroxydecanoyl-[acyl-carrier protein] + NADP+ in the cytosol. 3-oxoacyl-[acyl-carrier-protein] reductase (n-C10:0) (EC 2.3.1.86), encoded by WP_028855306.1.
- (R)-3-Hydroxydecanoyl-[acyl-carrier protein] -> H2O + Trans-Dec-2-enoyl-[acyl-carrier protein] in the cytosol. 3-hydroxyacyl-[acyl-carrier-protein] dehydratase (n-C10:0) (EC 4.2.1.59), encoded by WP_028856236.1.
- Trans-Dec-2-enoyl-[acyl-carrier protein] <-> Cis-dec-3-enoyl-[acyl-carrier protein] (n-C10:1) in the cytosol. Trans-2-decenoyl-ACP isomerase, no gene assigned.
- Cis-dec-3-enoyl-[acyl-carrier protein] (n-C10:1) + H+ + Malonyl-[acyl-carrier protein] -> 3-oxo-cis-dodec-5-enoyl-[acyl-carrier protein] + Acyl carrier protein + CO2 in the cytosol. 3-oxoacyl-[acyl-carrier-protein] synthase (n-C12:1) (EC 2.3.1.41), encoded by WP_028855308.1 or WP_084140770.1.
- 3-oxo-cis-dodec-5-enoyl-[acyl-carrier protein] + H+ + NADPH -> (R)-3-hydroxy-cis-dodec-5-enoyl-[acyl-carrier protein] + NADP+ in the cytosol. 3-oxoacyl-[acyl-carrier-protein] reductase (n-C12:1) (EC 1.1.1.100), encoded by WP_028855306.1.
- (R)-3-hydroxy-cis-dodec-5-enoyl-[acyl-carrier protein] -> H2O + Trans-3-cis-5-dodecenoyl-[acyl-carrier protein] in the cytosol. 3-hydroxyacyl-[acyl-carrier-protein] dehydratase (n-C12:1) (EC 4.2.1.61), encoded by WP_028856236.1.
- H+ + NADH + Trans-3-cis-5-dodecenoyl-[acyl-carrier protein] -> Cis-dodec-5-enoyl-[acyl-carrier protein] (n-C12:1) + NAD+ in the cytosol. Enoyl-[acyl-carrier-protein] reductase (NADH) (n-C12:1) (EC 1.3.1.9), no gene assigned.
- Cis-dodec-5-enoyl-[acyl-carrier protein] (n-C12:1) + H+ + Malonyl-[acyl-carrier protein] -> 3-oxo-cis-myristol-7-eoyl-[acyl-carrier protein] + Acyl carrier protein + CO2 in the cytosol. 3-oxoacyl-[acyl-carrier-protein] synthase (n-C14:1) (EC 2.3.1.41), encoded by WP_028855308.1 or WP_084140770.1.
- 3-oxo-cis-myristol-7-eoyl-[acyl-carrier protein] + H+ + NADPH -> (R)-3-hydroxy-cis-myristol-7-eoyl-[acyl-carrier protein] + NADP+ in the cytosol. 3-oxoacyl-[acyl-carrier-protein] reductase (n-C14:1) (EC 1.1.1.100), encoded by WP_028855306.1.
- (R)-3-hydroxy-cis-myristol-7-eoyl-[acyl-carrier protein] -> H2O + Trans-3-cis-7-myristoleoyl-[acyl-carrier protein] in the cytosol. 3-hydroxyacyl-[acyl-carrier-protein] dehydratase (n-C14:1) (EC 4.2.1.61), encoded by WP_028856236.1.
- H+ + NADPH + Trans-3-cis-7-myristoleoyl-[acyl-carrier protein] -> NADP+ + Cis-tetradec-7-enoyl-[acyl-carrier protein] (n-C14:1) in the cytosol. Enoyl-[acyl-carrier-protein] reductase (NADPH) (n-C14:1) (EC 1.3.1.10), no gene assigned.
- H+ + Malonyl-[acyl-carrier protein] + Cis-tetradec-7-enoyl-[acyl-carrier protein] (n-C14:1) -> 3-oxo-cis-palm-9-eoyl-[acyl-carrier protein] + Acyl carrier protein + CO2 in the cytosol. 3-oxoacyl-[acyl-carrier-protein] synthase (n-C16:1) (EC 2.3.1.41), encoded by WP_028855308.1 or WP_084140770.1.
- 3-oxo-cis-palm-9-eoyl-[acyl-carrier protein] + H+ + NADPH -> (R)-3-hydroxy-cis-palm-9-eoyl-[acyl-carrier protein] + NADP+ in the cytosol. 3-oxoacyl-[acyl-carrier-protein] reductase (n-C16:1) (EC 1.1.1.100), encoded by WP_028855306.1.
- (R)-3-hydroxy-cis-palm-9-eoyl-[acyl-carrier protein] -> H2O + Trans-3-cis-9-palmitoleoyl-[acyl-carrier protein] in the cytosol. 3-hydroxyacyl-[acyl-carrier-protein] dehydratase (n-C16:1) (EC 4.2.1.61), encoded by WP_028856236.1.
- H+ + NADH + Trans-3-cis-9-palmitoleoyl-[acyl-carrier protein] -> Cis-hexadec-9-enoyl-[acyl-carrier protein] (n-C16:1) + NAD+ in the cytosol. Enoyl-[acyl-carrier-protein] reductase (NADH) (n-C16:1) (EC 1.3.1.9), no gene assigned.
- H+ + Cis-hexadec-9-enoyl-[acyl-carrier protein] (n-C16:1) + Malonyl-[acyl-carrier protein] -> 3-oxo-cis-vacc-11-enoyl-[acyl-carrier protein] + Acyl carrier protein + CO2 in the cytosol. 3-oxoacyl-[acyl-carrier-protein] synthase (n-C18:1) (EC 2.3.1.179), encoded by WP_028855308.1 or WP_084140770.1.
- 3-oxo-cis-vacc-11-enoyl-[acyl-carrier protein] + H+ + NADPH -> (R)-3-hydroxy-cis-vacc-11-enoyl-[acyl-carrier protein] + NADP+ in the cytosol. 3-oxoacyl-[acyl-carrier-protein] reductase (n-C18:1) (EC 1.1.1.100), encoded by WP_028855306.1.
- (R)-3-hydroxy-cis-vacc-11-enoyl-[acyl-carrier protein] -> H2O + Trans-3-cis-11-vacceoyl-[acyl-carrier protein] in the cytosol. 3-hydroxyacyl-[acyl-carrier-protein] dehydratase (n-C18:1) (EC 4.2.1.61), encoded by WP_028856236.1.
- H+ + NADPH + Trans-3-cis-11-vacceoyl-[acyl-carrier protein] -> NADP+ + Cis-octadec-11-enoyl-[acyl-carrier protein] (n-C18:1) in the cytosol. Enoyl-[acyl-carrier-protein] reductase (NADPH) (n-C18:1) (EC 1.3.1.10), no gene assigned.
- Acyl carrier protein + ATP + Tetradecanoate (n-C14:0) -> AMP + Myristoyl-ACP (n-C14:0ACP) + Diphosphate in the cytosol. Acyl-[acyl-carrier-protein] synthetase (n-C14:0) (EC 6.2.1.20), encoded by WP_028857302.1.
- H+ + Malonyl-[acyl-carrier protein] + Myristoyl-ACP (n-C14:0ACP) -> 3-Oxohexadecanoyl-[acyl-carrier protein] + Acyl carrier protein + CO2 in the cytosol. 3-oxoacyl-[acyl-carrier-protein] synthase (n-C16:0) (EC 2.3.1.86), encoded by WP_028855308.1 or WP_084140770.1.
- 3-Oxohexadecanoyl-[acyl-carrier protein] + H+ + NADPH <-> R-3-hydroxypalmitoyl-[acyl-carrier protein] + NADP+ in the cytosol. 3-oxoacyl-[acyl-carrier-protein] reductase (n-C16:0) (EC 2.3.1.86), encoded by WP_028855306.1.
- R-3-hydroxypalmitoyl-[acyl-carrier protein] -> H2O + Trans-Hexadec-2-enoyl-[acyl-carrier protein] in the cytosol. 3-hydroxyacyl-[acyl-carrier-protein] dehydratase (n-C16:0) (EC 4.2.1.59), encoded by WP_028856236.1.
- H+ + NADPH + Trans-Hexadec-2-enoyl-[acyl-carrier protein] -> NADP+ + Palmitoyl-ACP (n-C16:0ACP) in the cytosol. Enoyl-[acyl-carrier-protein] reductase (NADPH) (n-C16:0) (EC 1.3.1.10), no gene assigned.
- H+ + Malonyl-[acyl-carrier protein] + Palmitoyl-ACP (n-C16:0ACP) -> 3-Oxooctadecanoyl-[acyl-carrier protein] + Acyl carrier protein + CO2 in the cytosol. 3-oxoacyl-[acyl-carrier-protein] synthase (n-C18:0) (EC 2.3.1.41), encoded by WP_028855308.1 or WP_084140770.1.
- 3-Oxooctadecanoyl-[acyl-carrier protein] + H+ + NADPH <-> (R)-3-Hydroxyoctadecanoyl-[acyl-carrier protein] + NADP+ in the cytosol. 3-oxoacyl-[acyl-carrier-protein] reductase (n-C18:0) (EC 1.1.1.100), encoded by WP_028855306.1.
- (R)-3-Hydroxyoctadecanoyl-[acyl-carrier protein] -> H2O + Trans-octadec-2-enoyl-[acyl-carrier protein] in the cytosol. 3-hydroxyacyl-[acyl-carrier-protein] dehydratase (n-C18:0) (EC 4.2.1.61), encoded by WP_028856236.1.
- H+ + NADH + Trans-octadec-2-enoyl-[acyl-carrier protein] -> NAD+ + Octadecanoyl-ACP (n-C18:0ACP) in the cytosol. Enoyl-[acyl-carrier-protein] reductase (NADH) (n-C18:0) (EC 1.3.1.9), no gene assigned.
- Acyl carrier protein + ATP + Tetradecenoate (n-C14:1) -> AMP + Diphosphate + Cis-tetradec-7-enoyl-[acyl-carrier protein] (n-C14:1) in the cytosol. Acyl-[acyl-carrier-protein] synthetase  (n-C14:1) (EC 6.2.1.20), encoded by WP_028857302.1.
- Acyl carrier protein + ATP + Hexadecanoate (n-C16:0) -> AMP + Palmitoyl-ACP (n-C16:0ACP) + Diphosphate in the cytosol. Acyl-[acyl-carrier-protein] synthetase  (n-C16:0) (EC 6.2.1.20), encoded by WP_028857302.1.
- Acyl carrier protein + ATP + Hexadecenoate (n-C16:1) -> AMP + Cis-hexadec-9-enoyl-[acyl-carrier protein] (n-C16:1) + Diphosphate in the cytosol. Acyl-[acyl-carrier-protein] synthetase  (n-C16:1), encoded by WP_028857302.1.
- Acyl carrier protein + ATP + Octadecenoate (n-C18:1) -> AMP + Cis-octadec-11-enoyl-[acyl-carrier protein] (n-C18:1) + Diphosphate in the cytosol. Acyl-[acyl-carrier-protein] synthetase  (n-C18:1), encoded by WP_028857302.1.
- Acyl carrier protein + ATP + Octadecanoate (n-C18:0) -> AMP + Octadecanoyl-ACP (n-C18:0ACP) + Diphosphate in the cytosol. Acyl-[acyl-carrier-protein] synthetase  (n-C18:0) (EC 6.2.1.20), encoded by WP_028857302.1.
- Acyl carrier protein + ATP + Dodecanoate (n-C12:0) -> AMP + Dodecanoyl-ACP (n-C12:0ACP) + Diphosphate in the cytosol. Acyl-[acyl-carrier-protein] synthetase  (n-C12:0) (EC 6.2.1.), encoded by WP_028857302.1.
- Dodecanoyl-ACP (n-C12:0ACP) + H+ + Malonyl-[acyl-carrier protein] -> 3-Oxotetradecanoyl-[acyl-carrier protein] + Acyl carrier protein + CO2 in the cytosol. 3-oxoacyl-[acyl-carrier-protein] synthase (n-C14:0) (EC 2.3.1.86), encoded by WP_028855308.1 or WP_084140770.1.
- 3-Oxotetradecanoyl-[acyl-carrier protein] + H+ + NADPH <-> (R)-3-Hydroxytetradecanoyl-[acyl-carrier protein] + NADP+ in the cytosol. 3-oxoacyl-[acyl-carrier-protein] reductase (n-C14:0) (EC 2.3.1.86), encoded by WP_028855306.1.
- (R)-3-Hydroxytetradecanoyl-[acyl-carrier protein] -> H2O + Trans-Tetradec-2-enoyl-[acyl-carrier protein] in the cytosol. 3-hydroxyacyl-[acyl-carrier-protein] dehydratase (n-C14:0) (EC 4.2.1.59), encoded by WP_028856236.1.
- H+ + NADPH + Trans-Tetradec-2-enoyl-[acyl-carrier protein] -> Myristoyl-ACP (n-C14:0ACP) + NADP+ in the cytosol. Enoyl-[acyl-carrier-protein] reductase (NADPH) (n-C14:0) (EC 2.3.1.86), no gene assigned.
- Acyl carrier protein + ATP + Decanoate (n-C10:0) -> AMP + Decanoyl-ACP (n-C10:0ACP) + Diphosphate in the cytosol. Acyl-[acyl-carrier-protein] synthetase  (n-C10:0) (EC 6.2.1.20), encoded by WP_028857302.1.
- Decanoyl-ACP (n-C10:0ACP) + H+ + Malonyl-[acyl-carrier protein] -> 3-Oxododecanoyl-[acyl-carrier protein] + Acyl carrier protein + CO2 in the cytosol. 3-oxoacyl-[acyl-carrier-protein] synthase (n-C12:0) (EC 2.3.1.86), encoded by WP_028855308.1 or WP_084140770.1.
- 3-Oxododecanoyl-[acyl-carrier protein] + H+ + NADPH <-> (R)-3-Hydroxydodecanoyl-[acyl-carrier protein] + NADP+ in the cytosol. 3-oxoacyl-[acyl-carrier-protein] reductase (n-C12:0) (EC 2.3.1.86), encoded by WP_028855306.1.
- (R)-3-Hydroxydodecanoyl-[acyl-carrier protein] -> H2O + Trans-Dodec-2-enoyl-[acyl-carrier protein] in the cytosol. 3-hydroxyacyl-[acyl-carrier-protein] dehydratase (n-C12:0) (EC 4.2.1.59), encoded by WP_028856236.1.
- H+ + NADPH + Trans-Dodec-2-enoyl-[acyl-carrier protein] -> Dodecanoyl-ACP (n-C12:0ACP) + NADP+ in the cytosol. Enoyl-[acyl-carrier-protein] reductase (NADPH) (n-C12:0) (EC 2.3.1.86), no gene assigned.
- Acyl carrier protein + ATP + Octanoate (n-C8:0) -> AMP + Octanoyl-ACP (n-C8:0ACP) + Diphosphate in the cytosol. Acyl-[acyl-carrier-protein] synthetase  (n-C8:0) (EC 6.2.1.), encoded by WP_028857302.1.
- 2 D-Alanine + ATP <-> ADP + D-Alanyl-D-alanine + H+ + Phosphate in the cytosol. D-alanine-D-alanine ligase (reversible) (EC 6.3.2.4), encoded by WP_028854802.1.
- D-Alanyl-D-alanine + ATP + UDP-N-acetylmuramoyl-L-alanyl-D-gamma-glutamyl-meso-2,6-diaminopimelate -> ADP + H+ + Phosphate + UDP-N-acetylmuramoyl-L-alanyl-D-glutamyl-meso-2,6-diaminopimeloyl-D-alanyl-D-alanine in the cytosol. UDP-N-acetylmuramoyl-L-alanyl-D-glutamyl-meso-2,6-diaminopimeloyl-D-alanyl-D-alanine synthetase (EC 6.3.2.10), encoded by WP_028854796.1.
- Undecaprenyl phosphate + UDP-N-acetylmuramoyl-L-alanyl-D-glutamyl-meso-2,6-diaminopimeloyl-D-alanyl-D-alanine -> Undecaprenyl-diphospho-N-acetylmuramoyl-L-alanyl-D-glutamyl-meso-2,6-diaminopimeloyl-D-alanyl-D-alanine + UMP in the cytosol. Phospho-N-acetylmuramoyl-pentapeptide-transferase (meso-2,6-diaminopimelate) (EC 2.7.8.13), encoded by WP_028854797.1.
- UDP-N-acetyl-D-glucosamine + Undecaprenyl-diphospho-N-acetylmuramoyl-L-alanyl-D-glutamyl-meso-2,6-diaminopimeloyl-D-alanyl-D-alanine -> H+ + Undecaprenyl-diphospho-N-acetylmuramoyl-(N-acetylglucosamine)-L-ala-D-glu-meso-2,6-diaminopimeloyl-D-ala-D-ala + UDP in the cytosol. UDP-N-acetylglucosamine-N-acetylmuramyl-(pentapeptide)pyrophosphoryl-undecaprenol N-acetylglucosamine transferase (EC 2.4.1.227), encoded by WP_028854799.1.
- Ethanolamine -> Acetaldehyde + Ammonium in the cytosol. Ethanolamine ammonia-lyase (EC 4.3.1.7), encoded by WP_028856803.1 and WP_028856804.1.
- Decanoyl-CoA (n-C10:0CoA) + H2O -> CoA + Decanoate (n-C10:0) + H+ in the cytosol. Fatty-acid-CoA thioesterase (decanoate) (EC 3.1.2.2), no gene assigned.
- H2O + Octanoyl-CoA (n-C8:0CoA) -> CoA + H+ + Octanoate (n-C8:0) in the cytosol. Fatty-acid-CoA thioesterase (octanoate), no gene assigned.
- ATP [cytosol] + CoA [cytosol] + Dodecanoate (n-C12:0) [periplasm] + H+ [periplasm] -> AMP [cytosol] + Dodecanoyl-CoA (n-C12:0CoA) [cytosol] + H+ [cytosol] + Diphosphate [cytosol]. Fatty-acid-CoA ligase (dodecanoate transport via vectoral Co-A coupling), encoded by WP_028855601.1.
- ATP [cytosol] + CoA [cytosol] + H+ [periplasm] + Tetradecanoate (n-C14:0) [periplasm] -> AMP [cytosol] + H+ [cytosol] + Diphosphate [cytosol] + Tetradecanoyl-CoA (n-C14:0CoA) [cytosol]. Fatty-acid-CoA ligase (tetradecanoate transport via vectoral Co-A coupling), encoded by WP_028855601.1.
- H2O + Tetradecanoyl-CoA (n-C14:0CoA) -> CoA + H+ + Tetradecanoate (n-C14:0) in the cytosol. Fatty-acid-CoA thioesterase (tetradecanoate) (EC 3.1.2.2), no gene assigned.
- ATP [cytosol] + CoA [cytosol] + H+ [periplasm] + Tetradecenoate (n-C14:1) [periplasm] -> AMP [cytosol] + H+ [cytosol] + Diphosphate [cytosol] + Tetradecenoyl-CoA (n-C14:1CoA) [cytosol]. Fatty-acid-CoA ligase (tetradecenoate transport via vectoral Co-A coupling), encoded by WP_028855601.1.
- H2O + Tetradecenoyl-CoA (n-C14:1CoA) -> CoA + H+ + Tetradecenoate (n-C14:1) in the cytosol. Fatty-acid-CoA thioesterase (tetradecenoate), no gene assigned.
- ATP [cytosol] + CoA [cytosol] + H+ [periplasm] + Hexadecanoate (n-C16:0) [periplasm] -> AMP [cytosol] + H+ [cytosol] + Palmitoyl-CoA (n-C16:0CoA) [cytosol] + Diphosphate [cytosol]. Fatty-acid-CoA ligase (hexadecanoate transport via vectoral Co-A coupling), encoded by WP_028855601.1.
- H2O + Palmitoyl-CoA (n-C16:0CoA) -> CoA + H+ + Hexadecanoate (n-C16:0) in the cytosol. Fatty-acid-CoA thioesterase (hexadecanoate) (EC 3.1.2.22), no gene assigned.
- ATP [cytosol] + CoA [cytosol] + H+ [periplasm] + Hexadecenoate (n-C16:1) [periplasm] -> AMP [cytosol] + H+ [cytosol] + Hexadecenoyl-CoA (n-C16:1CoA) [cytosol] + Diphosphate [cytosol]. Fatty-acid-CoA ligase (hexadecenoate transport via vectoral Co-A coupling), encoded by WP_028855601.1.
- H2O + Hexadecenoyl-CoA (n-C16:1CoA) -> CoA + H+ + Hexadecenoate (n-C16:1) in the cytosol. Fatty-acid-CoA thioesterase (hexadecenoate), no gene assigned.
- ATP [cytosol] + CoA [cytosol] + H+ [periplasm] + Octadecanoate (n-C18:0) [periplasm] -> AMP [cytosol] + H+ [cytosol] + Diphosphate [cytosol] + Stearoyl-CoA (n-C18:0CoA) [cytosol]. Fatty-acid-CoA ligase (octadecanoate transport via vectoral Co-A coupling), encoded by WP_028855601.1.
- ATP [cytosol] + CoA [cytosol] + H+ [periplasm] + Octadecenoate (n-C18:1) [periplasm] -> AMP [cytosol] + H+ [cytosol] + Octadecenoyl-CoA (n-C18:1CoA) [cytosol] + Diphosphate [cytosol]. Fatty-acid-CoA ligase (octadecenoate transport via vectoral Co-A coupling), encoded by WP_028855601.1.
- H2O + Octadecenoyl-CoA (n-C18:1CoA) -> CoA + H+ + Octadecenoate (n-C18:1) in the cytosol. Fatty-acid-CoA thioesterase (octadecenoate), no gene assigned.
- ATP [cytosol] + CoA [cytosol] + H+ [periplasm] + Hexanoate (n-C6:0) [periplasm] -> AMP [cytosol] + H+ [cytosol] + Hexanoyl-CoA (n-C6:0CoA) [cytosol] + Diphosphate [cytosol]. Fatty-acid-CoA ligase (hexanoate transport via vectoral Co-A coupling), encoded by WP_028855601.1.
- Acetyl-CoA + D-Glucosamine 1-phosphate -> N-Acetyl-D-glucosamine 1-phosphate + CoA + H+ in the cytosol. Glucosamine-1-phosphate N-acetyltransferase (EC 2.3.1.157), encoded by WP_028856757.1.
- N-Acetyl-D-glucosamine 1-phosphate + H+ + UTP -> Diphosphate + UDP-N-acetyl-D-glucosamine in the cytosol. UDP-N-acetylglucosamine diphosphorylase (EC 2.7.7.23), encoded by WP_028856757.1.
- Phosphoenolpyruvate + UDP-N-acetyl-D-glucosamine -> Phosphate + UDP-N-acetyl-3-O-(1-carboxyvinyl)-D-glucosamine in the cytosol. UDP-N-acetylglucosamine 1-carboxyvinyltransferase (EC 2.5.1.7), encoded by WP_028855030.1.
- H+ + NADPH + UDP-N-acetyl-3-O-(1-carboxyvinyl)-D-glucosamine -> NADP+ + UDP-N-acetylmuramate in the cytosol. UDP-N-acetylenolpyruvoylglucosamine reductase (EC 1.3.1.98), encoded by WP_028854801.1.
- L-Alanine + ATP + UDP-N-acetylmuramate -> ADP + H+ + Phosphate + UDP-N-acetylmuramoyl-L-alanine in the cytosol. UDP-N-acetylmuramoyl-L-alanine synthetase (EC 6.3.2.8), encoded by WP_028854800.1.
- ATP + D-Glutamate + UDP-N-acetylmuramoyl-L-alanine -> ADP + H+ + Phosphate + UDP-N-acetylmuramoyl-L-alanyl-D-glutamate in the cytosol. UDP-N-acetylmuramoyl-L-alanyl-D-glutamate synthetase (EC 6.3.2.9), encoded by WP_028854798.1.
- Meso-2,6-Diaminoheptanedioate + ATP + UDP-N-acetylmuramoyl-L-alanyl-D-glutamate -> ADP + H+ + Phosphate + UDP-N-acetylmuramoyl-L-alanyl-D-gamma-glutamyl-meso-2,6-diaminopimelate in the cytosol. UDP-N-acetylmuramoyl-L-alanyl-D-glutamyl-meso-2,6-diaminopimelate synthetase (EC 6.3.2.13), encoded by WP_037029334.1.
- CTP + D-Glucose 1-phosphate + H+ <-> Diphosphate + CDP-glucose in the cytosol. Alpha-D-glucose cytidylyltransferase (EC 2.7.7.33), no gene assigned.
- CDP-glucose -> H2O + CDP-4-dehydro-6-deoxy-D-glucose in the cytosol. CDP glucose 4 6 dehydratase (EC 4.2.1.45), no gene assigned.
- H+ + NADH + CDP-4-dehydro-6-deoxy-D-glucose -> H2O + NAD+ + CDP-4-dehydro-3-6-dideoxy-D-glucose in the cytosol. CDP 4 dehydro 6 deoxyglucose reductase, no gene assigned.
- H+ + NADH + CDP-4-dehydro-3-6-dideoxy-D-glucose -> NAD+ + CDP-abequose in the cytosol. CDP abequose synthase, no gene assigned.
- CDP-abequose + Undecaprenyl diphosphate galactose-rhamnose-mannose -> CDP + H+ + Undecaprenyl diphosphate galactose-rhamnose-mannose-abequose in the cytosol. Abequosyl transferase, no gene assigned.
- Acetyl-CoA + Undecaprenyl diphosphate galactose-rhamnose-mannose-abequose -> CoA + Undecaprenyl diphosphate galactose-rhamnose-mannose-abequose-acetyl in the cytosol. O-antigen Acetyl-Transferase, no gene assigned.
- DTTP + D-Glucose 1-phosphate + H+ -> DTDPglucose + Diphosphate in the cytosol. Glucose-1-phosphate thymidylyltransferase (EC 2.7.7.24), encoded by WP_028854917.1 or WP_028857272.1.
- DTDPglucose -> DTDP-4-dehydro-6-deoxy-D-glucose + H2O in the cytosol. DTDPglucose 4,6-dehydratase (EC 4.2.1.46), encoded by WP_028855342.1.
- DTDP-4-dehydro-6-deoxy-D-glucose -> DTDP-4-dehydro-6-deoxy-L-mannose in the cytosol. DTDP-4-dehydrorhamnose 3,5-epimerase (EC 5.1.3.13), encoded by WP_028857271.1.
- DTDP-4-dehydro-6-deoxy-L-mannose + H+ + NADPH -> DTDP-L-rhamnose + NADP+ in the cytosol. DTDP-4-dehydrorhamnose reductase (EC 1.1.1.133), encoded by WP_037029972.1.
- DTDP-L-rhamnose + Undecaprenyl diphosphate galactose -> DTDP + H+ + Undecaprenyl diphosphate galactose-rhamnose in the cytosol. Rhamnosyl transferase, no gene assigned.
- GDP-D-mannose + Undecaprenyl diphosphate galactose-rhamnose -> GDP + H+ + Undecaprenyl diphosphate galactose-rhamnose-mannose in the cytosol. Mannosyl transferase, no gene assigned.
- D-Glucose 1-phosphate + H+ + UTP -> Diphosphate + UDPglucose in the cytosol. UTP-glucose-1-phosphate uridylyltransferase (irreversible) (EC 2.7.7.9), encoded by WP_028855575.1.
- H2O + 2 NAD+ + UDPglucose -> 3 H+ + 2 NADH + UDP-D-glucuronate in the cytosol. UDPglucose 6-dehydrogenase (EC 1.1.1.22), no gene assigned.
- D-Fructose 6-phosphate + L-Glutamine -> D-Glucosamine 6-phosphate + L-Glutamate in the cytosol. Glutamine-fructose-6-phosphate transaminase (EC 2.6.1.16), encoded by WP_028855100.1.
- D-Glucosamine 1-phosphate <-> D-Glucosamine 6-phosphate in the cytosol. Phosphoglucosamine mutase (EC 5.4.2.10), encoded by WP_037029084.1.
- D-Glutamate <-> L-Glutamate in the cytosol. Glutamate racemase (EC 5.1.1.3), encoded by WP_028856279.1 or WP_028856306.1 or WP_028856465.1.
- H2O + Two disacharide linked murein units, pentapeptide crosslinked tetrapeptide (A2pm->D-ala) (middle of chain) -> D-Alanine + Two disacharide linked murein units, tetrapeptide corsslinked tetrapeptide (A2pm->D-ala) (middle of chain) in the extracellular space. Murein D,D-carboxypeptidase (murein5px4p) (periplasm) (EC 3.4.16.4), encoded by WP_051251553.1.
- H2O + Three disacharide linked murein units (pentapeptide crosslinked tetrapeptide (A2pm->D-ala) tetrapeptide corsslinked tetrapeptide (A2pm->D-ala)) (middle of chain) -> D-Alanine + Three disacharide linked murein units (tetrapeptide crosslinked tetrapeptide (A2pm->D-ala) & tetrapeptide corsslinked tetrapeptide (A2pm->D-ala)) (middle of chain) in the extracellular space. Murein D,D-carboxypeptidase (murein5px4px4p) (periplasm) (EC 3.4.16.4), encoded by WP_051251553.1.
- H2O + Two linked disacharide pentapeptide murein units (uncrosslinked, middle of chain) -> D-Alanine + Two linked disacharide pentapeptide and tetrapeptide murein units (uncrosslinked, middle of chain) in the extracellular space. Murein D,D-carboxypeptidase (murein5p5p) (periplasm) (EC 3.4.16.4), encoded by WP_051251553.1.
- H2O + Two linked disacharide pentapeptide and tetrapeptide murein units (uncrosslinked, middle of chain) -> D-Alanine + Two linked disacharide tetrapeptide murein units (uncrosslinked, middle of chain) in the extracellular space. Murein D,D-carboxypeptidase (murein5p4p) (periplasm) (EC 3.4.16.4), encoded by WP_051251553.1.
- H2O + Two linked disacharide pentapeptide and tripeptide murein units (uncrosslinked, middle of chain) -> D-Alanine + Two linked disacharide tetrapeptide and tripeptide murein units (uncrosslinked, middle of chain) in the extracellular space. Murein D,D-carboxypeptidase (murein5p3p) (periplasm) (EC 3.4.16.4), encoded by WP_051251553.1.
- H2O + Undecaprenyl diphosphate -> H+ + Phosphate + Undecaprenyl phosphate in the cytosol. Undecaprenyl-diphosphatase, encoded by WP_051251704.1.
- 2 H+ + Undecaprenyl phosphate + UDPgalactose -> UMP + Undecaprenyl diphosphate galactose in the cytosol. Undecaprenol-phosphate galactosephosphotransferase, no gene assigned.
- Undecaprenyl phosphate + Uridine 5''-diphospho-{beta}-4-deoxy-4-amino-L-arabinose -> Undecaprenyl phosphate-4-amino-4-deoxy-L-arabinose + UDP in the cytosol. Undecaprenyl phosphate 4-amino-4-deoxy L-arabinose synthase, no gene assigned.
- GDP-D-mannose + H2O -> GMP + 2 H+ + D-Mannose 1-phosphate in the cytosol. GDP-mannose phyrophosphatase (EC 3.6.1.21), no gene assigned.
- GDP + H+ + D-Mannose 1-phosphate -> GDP-D-mannose + Phosphate in the cytosol. Mannose-1-phosphate guanylyltransferase (GDP) (EC 2.7.7.22), encoded by WP_028856707.1.

Genes: WP_028856236.1, WP_028855306.1, WP_028855308.1, WP_084140770.1, WP_028857302.1, WP_028854802.1, WP_028856803.1, WP_028856804.1, WP_028855601.1, WP_028856757.1, WP_028854917.1, WP_028857272.1, WP_028855575.1, WP_028855100.1, WP_028856279.1, WP_028856306.1, WP_028856465.1, WP_028856707.1, WP_051251553.1, WP_028854797.1, WP_037029084.1, WP_028857271.1, WP_037029972.1, WP_028855342.1, WP_037029334.1, WP_028855030.1, WP_028854799.1, WP_028854798.1, WP_028854800.1, WP_028854801.1, WP_051251704.1, WP_028854796.1

Subsystem: Cell Envelope Biosynthesis